AMP biosynthesis via salvage pathway in Algorimicrobium echini

Class: Purine metabolism. Proteins placed by automatic annotation (unreviewed entries).

Sub-pathway: AMP from ADP
Step 1 of 1: adenylate kinase (EC 2.7.4.3). Genes: adk (SAMN04487989_10696, A0A1I5CYL1)
  AMP + ATP = 2 ADP [RHEA:12973]
